Organism: Sorghum bicolor
Source: MapMan bin assignment (PLAZA 5.0)

Genes assigned to this bin (1):
- LOC8080918 (macrophage erythroblast attacher)

MapMan bin: Protein homeostasis > ubiquitin-proteasome system > N-degron pathways > Pro/N-degron pathway > GID ubiquitination complex > component GID9
Identifier: 19.2.1.3.1.9
Parent bin: Protein homeostasis > ubiquitin-proteasome system > N-degron pathways > Pro/N-degron pathway > GID ubiquitination complex
